Organism: Neorhodopirellula pilleata. Proteins placed by automatic annotation (unreviewed entries).

Sub-pathway: glycine from L-serine
Step 1 of 1: glycine hydroxymethyltransferase (EC 2.1.2.1). Genes: glyA (Pla100_46100, A0A5C5ZY46)
  (6R)-5,10-methylene-5,6,7,8-tetrahydrofolate + glycine + H2O = (6S)-5,6,7,8-tetrahydrofolate + L-serine [RHEA:15481]

Pathway: glycine biosynthesis (amino-acid biosynthesis) in Neorhodopirellula pilleata.
